Naphthalene degradation in Mycobacterium abscessus subsp bolletii BD
Subsystem of AGORA2 Mycobacterium abscessus subsp bolletii BD, a genome-scale metabolic model of Mycobacterium abscessus subsp bolletii BD, version 2.01. It holds 3 reactions and 2 genes.
Reactions are grouped by the subsystem they have in other AGORA2 strains.

- 4-Hydroxymethylsalicylate + 2 H+ + NADH + O2 -> 4-Hydroxymethylcatechol + CO2 + H2O + NAD+ in the cytoplasm. salicylate,NADH:oxygen oxidoreductase (EC 1.14.13.1), encoded by Mycobacterium_abscessus_subsp_bolletii_BD__.RAST.CDS.2124 or Mycobacterium_abscessus_subsp_bolletii_BD__.RAST.CDS.3263. MetaNetX MNXR74932.
- 2 H+ + m-Cresotic acid + NADH + O2 -> 4-Methylcatechol + CO2 + H2O + NAD+ in the cytoplasm. salicylate,NADH:oxygen oxidoreductase (EC 1.14.13.1), encoded by Mycobacterium_abscessus_subsp_bolletii_BD__.RAST.CDS.2124 or Mycobacterium_abscessus_subsp_bolletii_BD__.RAST.CDS.3263. MetaNetX MNXR60327.
- 3-Methylsalicylate + 2 H+ + NADH + O2 -> 3-Methylcatechol + CO2 + H2O + NAD+ in the cytoplasm. salicylate,NADH:oxygen oxidoreductase (EC 1.14.13.1), encoded by Mycobacterium_abscessus_subsp_bolletii_BD__.RAST.CDS.3263 or Mycobacterium_abscessus_subsp_bolletii_BD__.RAST.CDS.2124. MetaNetX MNXR60320.